A6IGU9
Organism: Rattus norvegicus (translated from human by orthology)
Evidence: text mining, prediction, high-throughput screens or automatic expansion of pathway diagrams; not curated as such by hand
Identifier: A6IGU9

Text-mined or predicted regulation:
- Maf induces transcription of A6IGU9 [ExTRI; PMID 22001828]
- Runx1 induces transcription of A6IGU9 [ExTRI; PMID 24145030]
- Transcription factors without a cited paper, each regulates transcription of A6IGU9: A0A8I5ZMQ8, E2f4, Fos, Foxa1, Gata2, Gata3 [PAZAR, DoRothEA confidence D]; Prdm1 [ReMap, DoRothEA confidence D]